A KEGG organism pathway
Organism: Staphylococcus sp. AntiMn-1 (Prokaryotes > Bacteria > Bacilli > Staphylococcus)
Derived from the reference map by orthology, which does not show that the pathway is active here.
Only part of this genome's gene assignments is listed here.

[Reactions]
- L-Aspartate => 4-Phospho-L-aspartate. ATP + L-Aspartate <=> ADP + 4-Phospho-L-aspartate (R00480, EC 2.7.2.4). Catalysed by aspartate kinase: AOB58_541, AOB58_613.
- Sulfate => Adenylyl sulfate. ATP + Sulfate <=> Diphosphate + Adenylyl sulfate (R00529, EC 2.7.7.4). Catalysed by sulfate adenylyltransferase: AOB58_1719.
- Pyruvate + L-Aspartate 4-semialdehyde => (2S,4S)-4-Hydroxy-2,3,4,5-tetrahydrodipicolinate. L-Aspartate 4-semialdehyde + Pyruvate <=> (2S,4S)-4-Hydroxy-2,3,4,5-tetrahydrodipicolinate + H2O (R10147, EC 4.3.3.7). Catalysed by 4-hydroxy-tetrahydrodipicolinate synthase: AOB58_539.
- (2S,4S)-4-Hydroxy-2,3,4,5-tetrahydrodipicolinate => 2,3,4,5-Tetrahydrodipicolinate. 2,3,4,5-Tetrahydrodipicolinate + NAD+ + H2O <=> (2S,4S)-4-Hydroxy-2,3,4,5-tetrahydrodipicolinate + NADH + H+ (R04198, EC 1.17.1.8). Catalysed by 4-hydroxy-tetrahydrodipicolinate reductase: AOB58_538.
- (2S,4S)-4-Hydroxy-2,3,4,5-tetrahydrodipicolinate => 2,3,4,5-Tetrahydrodipicolinate. 2,3,4,5-Tetrahydrodipicolinate + NADP+ + H2O <=> (2S,4S)-4-Hydroxy-2,3,4,5-tetrahydrodipicolinate + NADPH + H+ (R04199, EC 1.17.1.8). Catalysed by 4-hydroxy-tetrahydrodipicolinate reductase: AOB58_538.

[Other genes on the map]
- AOB58_540: hypothetical protein [K00133; EC 1.2.1.11]

Name of this pathway: Monobactam biosynthesis - Staphylococcus sp. AntiMn-1
KEGG pathway stap00261
Class: Metabolism > Biosynthesis of other secondary metabolites
